Organism: Dyella solisilvae. Proteins placed by automatic annotation (unreviewed entries).

Sub-pathway: 5-phospho-alpha-D-ribose 1-diphosphate from D-ribose 5-phosphate (route I)
Step 1 of 1: ribose-phosphate diphosphokinase (EC 2.7.6.1). Genes: prs (DVT68_16150, A0A370K565)
  D-ribose 5-phosphate + ATP = 5-phospho-alpha-D-ribose 1-diphosphate + AMP + H(+) [RHEA:15609]

Sub-pathway: 5-phospho-alpha-D-ribose 1-diphosphate from D-ribose 5-phosphate (route II)
Step 3 of 3: ribose 1,5-bisphosphate phosphokinase (EC 2.7.4.23). Genes: phnN (DVT68_15480, A0A370K4W1)
  alpha-D-ribose 1,5-bisphosphate + ATP = 5-phospho-alpha-D-ribose 1-diphosphate + ADP [RHEA:20109]

Pathway: 5-phospho-alpha-D-ribose 1-diphosphate biosynthesis (metabolic intermediate biosynthesis) in Dyella solisilvae.
